One subsystem of EMBL GEMs Paracoccus alkenifer DSM 11593, a genome-scale metabolic model of Paracoccus alkenifer DSM 11593: 5 reactions and 2 genes.
The model file names no subsystems; reactions are grouped by the subsystem or pathway that their identifiers have in BiGG, VMH, KEGG or MetaCyc, so a group may be only a fragment of its pathway.

- Acetyl-CoA + Decanoyl CoA <=> 3-Oxododecanoyl-CoA + CoA in the cytosol. Acetyl CoA C acyltransferase  decanoyl CoA (EC 2.3.1.16), no gene assigned.
- Acetyl-CoA + Dodecanoyl CoA n C120CoA <=> 3-Oxotetradecanoyl-CoA + CoA in the cytosol. Acetyl CoA C acyltransferase  dodecanoyl CoA, no gene assigned.
- O2 + 2 2-Methylbutanoyl-CoA => 2 H2O + 2 Trans-2-Methylbut-2-enoyl-CoA in the cytosol. Acyl CoA dehydrogenase  2 methylbutnoyl CoA (EC 1.3.99.2), encoded by WP_090845380.1.
- NAD+ + Decanoyl CoA <=> Trans-Dec-2-enoyl-CoA + H+ + NADH in the cytosol. Acyl CoA dehydrogenase  decanoyl CoA (EC 1.1.1, 1.3.99.3), encoded by WP_090845380.1 or WP_090845653.1.
- NAD+ + Dodecanoyl CoA n C120CoA <=> H+ + NADH + Trans Dodec 2 enoyl CoA in the cytosol. Acyl CoA dehydrogenase  dodecanoyl CoA, encoded by WP_090845380.1 or WP_090845653.1.

Subsystem: Lipids